Spermidine biosynthesis in Thermovibrio ammonificans HB-1

Class: Amine and polyamine biosynthesis. Proteins placed by automatic annotation (unreviewed entries).

Sub-pathway: spermidine from putrescine
Step 1 of 1: spermidine synthase (EC 2.5.1.16). Genes: speE (Theam_0291, E8T4C9)
  S-adenosyl 3-(methylsulfanyl)propylamine + putrescine = S-methyl-5'-thioadenosine + spermidine + H(+) [RHEA:12721]
